Organism: Epicoccum nigrum. Proteins placed by automatic annotation (unreviewed entries).

Sub-pathway: prephenate from chorismate
Step 1 of 1: chorismate mutase (EC 5.4.99.5). Genes: B5807_09130 (A0A1Y2LM21)
  chorismate = prephenate [RHEA:13897]

Pathway: prephenate biosynthesis (metabolic intermediate biosynthesis) in Epicoccum nigrum.
